# Protein homeostasis > proteolysis > cysteine-type peptidase activities

Organism: Sequoiadendron giganteum
Source: MapMan bin assignment (PLAZA 5.0)

Protein homeostasis > proteolysis > cysteine-type peptidase activities > C1-class protease (Papain) (11):
SEGI_06007, SEGI_40424, SEGI_33586, SEGI_17907, SEGI_33968, SEGI_22587, SEGI_12533, SEGI_12324, SEGI_07212, SEGI_33311, SEGI_22627

Protein homeostasis > proteolysis > cysteine-type peptidase activities > C2-class calcium-activated protease (Phytocalpain) (1):
SEGI_26512

Protein homeostasis > proteolysis > cysteine-type peptidase activities > C13-class asparaginyl endopeptidase (Legumain) (5):
SEGI_13276, SEGI_05708, SEGI_20398, SEGI_06108, SEGI_37121

Protein homeostasis > proteolysis > cysteine-type peptidase activities > C15-class pyrrolidone-carboxylate peptidase (1):
SEGI_28734

Protein homeostasis > proteolysis > cysteine-type peptidase activities > C26-class gamma-glutamyl peptidase (7):
SEGI_35877, SEGI_38099, SEGI_36481, SEGI_03802, SEGI_07853, SEGI_37061, SEGI_01146

Protein homeostasis > proteolysis > cysteine-type peptidase activities > C50-class protease separase (AESP) (7):
SEGI_36881, SEGI_24894, SEGI_22976, SEGI_09006, SEGI_09272, SEGI_00066, SEGI_28065

Protein homeostasis > proteolysis > cysteine-type peptidase activities > C97-class peptidase (PPPDE) (4):
SEGI_30797 SEGI_34230 SEGI_01242 SEGI_00852

Identifier: 19.4.1
Parent bin: Protein homeostasis > proteolysis
Child terms with annotated genes: Protein homeostasis > proteolysis > cysteine-type peptidase activities > C1-class protease (Papain) (11); Protein homeostasis > proteolysis > cysteine-type peptidase activities > C2-class calcium-activated protease (Phytocalpain) (1); Protein homeostasis > proteolysis > cysteine-type peptidase activities > C13-class asparaginyl endopeptidase (Legumain) (5); Protein homeostasis > proteolysis > cysteine-type peptidase activities > C15-class pyrrolidone-carboxylate peptidase (1); Protein homeostasis > proteolysis > cysteine-type peptidase activities > C26-class gamma-glutamyl peptidase (7); Protein homeostasis > proteolysis > cysteine-type peptidase activities > C50-class protease separase (AESP) (7); Protein homeostasis > proteolysis > cysteine-type peptidase activities > C97-class peptidase (PPPDE) (4)
